Clusters of the STRING functional association network
Organism: Roseburia faecis

Mixed, incl. Transcription-coupled nucleotide-excision repair, and Bacterial-type flagellum filament: CUM80429.1, CUM80443.1, CUM80456.1, CUM80466.1, CUM80479.1, CUM80490.1
Mixed, incl. SIR2-like domain, and Putative DNA-binding domain: CUM80358.1, CUM80372.1, soj_3, CUM80400.1, soj_4
Mixed, incl. Predicted AAA-ATPase, and Domain of unknown function (DUF4143): CUM69046.1, CUM69053.1, CUM69730.1, CUM71086.1, yihX, CUM71115.1, CUM71731.1, CUM71776.1, CUM72166.1, CUM72178.1, frp, CUM72202.1, pepD_1, CUM73118.1, CUM73412.1, CUM73423.1, CUM78703.1, CUM78727.1, CUM78738.1, CUM78752.1, CUM78764.1, CUM78770.1, CUM80725.1, CUM80736.1, CUM82810.1, CUM93369.1, CUM93994.1, CUM94183.1, CUM95946.1, CUM96954.1, CUM97203.1, CUN01788.1, CUN03563.1, CUN03579.1, CUN03594.1, CUN03606.1, CUN03621.1, CUN05265.1, CUN07593.1, CUN07607.1, rlmI, CUN16671.1, CUN16679.1, CUN16694.1, CUN16707.1, CUN16714.1, CUN16805.1, CUN16817.1, CUN16827.1, ywnH, CUN16852.1, CUN16887.1, CUN17657.1, CUN17884.1, CUN18833.1, CUN18845.1, CUN18885.1
Mixed, incl. Predicted AAA-ATPase, and Domain of unknown function (DUF4143): CUM69046.1, CUM69053.1, CUM69730.1, CUM71086.1, yihX, CUM71115.1, CUM71731.1, CUM71776.1, CUM73118.1, CUM73412.1, CUM73423.1, CUM78703.1, CUM78727.1, CUM78738.1, CUM78752.1, CUM78764.1, CUM78770.1, CUM80725.1, CUM80736.1, CUM82810.1, CUM93369.1, CUM93994.1, CUM94183.1, CUM95946.1, CUM96954.1, CUM97203.1, CUN01788.1, CUN03563.1, CUN03579.1, CUN03594.1, CUN03606.1, CUN03621.1, CUN05265.1, CUN07593.1, CUN07607.1, rlmI, CUN16671.1, CUN16679.1, CUN16694.1, CUN16707.1, CUN16714.1, CUN16805.1, CUN16817.1, CUN16827.1, ywnH, CUN16852.1, CUN16887.1, CUN17657.1, CUN17884.1, CUN18833.1, CUN18845.1, CUN18885.1
Mixed, incl. Predicted AAA-ATPase, and Domain of unknown function (DUF4143): CUM69046.1, CUM69053.1, CUM69730.1, CUM71086.1, yihX, CUM71115.1, CUM71731.1, CUM71776.1, CUM73118.1, CUM73412.1, CUM73423.1, CUM78703.1, CUM78727.1, CUM78738.1, CUM78752.1, CUM78764.1, CUM78770.1, CUM80725.1, CUM80736.1, CUM82810.1, CUM93369.1, CUM93994.1, CUM94183.1, CUM95946.1, CUM96954.1, CUM97203.1, CUN01788.1, CUN03563.1, CUN03579.1, CUN03594.1, CUN03606.1, CUN03621.1, CUN05265.1, CUN07593.1, CUN07607.1, rlmI, CUN16805.1, CUN16817.1, CUN16827.1, ywnH, CUN16852.1, CUN16887.1, CUN17657.1, CUN17884.1, CUN18833.1, CUN18845.1, CUN18885.1
Mixed, incl. Predicted AAA-ATPase, and Protein of unknown function (DUF3990): CUM69046.1, CUM69053.1, CUM71086.1, yihX, CUM73412.1, CUM73423.1, CUM80725.1, CUM80736.1, CUM82810.1, CUM94183.1, CUM96954.1, CUM97203.1, CUN01788.1, CUN03563.1, CUN03579.1, CUN03594.1, CUN03606.1, CUN03621.1, CUN07593.1, CUN07607.1, rlmI, CUN16887.1, CUN17657.1, CUN17884.1, CUN18833.1, CUN18845.1, CUN18885.1
Mixed, incl. Predicted AAA-ATPase, and Mitochondrial biogenesis protein AIM24: CUM69046.1, CUM69053.1, CUM71086.1, yihX, CUM73412.1, CUM73423.1, CUM82810.1, CUM96954.1, CUM97203.1, CUN01788.1, CUN07593.1, CUN07607.1, rlmI, CUN16887.1, CUN17657.1, CUN17884.1, CUN18833.1, CUN18845.1, CUN18885.1
Predicted AAA-ATPase, and Protein of unknown function (DUF3990): CUM69046.1, CUM69053.1, CUM82810.1, CUM96954.1, CUM97203.1, CUN01788.1, CUN07593.1, CUN07607.1, CUN16887.1, CUN17657.1, CUN17884.1, CUN18885.1
Predicted AAA-ATPase: CUM96954.1, CUM97203.1, CUN01788.1, CUN17884.1, CUN18885.1
Mixed, incl. Protein of unknown function (DUF3990), and PD-(D/E)XK nuclease superfamily: CUM69046.1, CUM69053.1, CUN07593.1, CUN07607.1, CUN16887.1
Mixed, incl. Protein of unknown function (DUF3990), and Quorum sensing: CUN03563.1, CUN03579.1, CUN03594.1, CUN03606.1, CUN03621.1
Mixed, incl. Domain of unknown function (DUF4143), and Protein of unknown function DUF3791: CUM69730.1, CUM71115.1, CUM71731.1, CUM71776.1, CUM73118.1, CUM78703.1, CUM78727.1, CUM78738.1, CUM78752.1, CUM78764.1, CUM78770.1, CUM93369.1, CUM93994.1, CUM95946.1, CUN05265.1, CUN16805.1, CUN16817.1, CUN16827.1, ywnH, CUN16852.1
Domain of unknown function (DUF4143), and Protein of unknown function DUF3791: CUM69730.1, CUM71115.1, CUM71731.1, CUM71776.1, CUM73118.1, CUM78703.1, CUM78727.1, CUM78738.1, CUM78752.1, CUM78764.1, CUM78770.1, CUM93369.1, CUM93994.1, CUM95946.1, CUN05265.1
Domain of unknown function (DUF4143): CUM71115.1, CUM71731.1, CUM73118.1, CUM93994.1, CUN05265.1
Protein of unknown function DUF3791, and Putative DNA-binding domain: CUM69730.1, CUM78727.1, CUM78738.1, CUM78752.1, CUM78764.1, CUM78770.1
DNA replication, and Excinuclease ABC activity: CUM69534.1, CUM70007.1, polC_1, ssb_1, dnaC_1, recG, sigA_1, ligA, rluF, recX, recA, dnaE, ssb_2, CUM88059.1, uvrC, mutS_2, dnaC_2, dnaX_1, uvrA_1, polA, polC_2, pcrA, uvrB, uvrA_2, radA, dnaG_2, helD, yjcD, topA, polC_3, CUN16170.1, CUN16181.1, recQ, dnaX_2, gyrA_2, gyrB, recF, CUN19709.1, dnaN, dnaA, CUN20249.1
Mixed, incl. Phosphonate and phosphinate metabolism, and AAA domain, group 14: CUN16805.1, CUN16817.1, CUN16827.1, ywnH, CUN16852.1
Mismatch repair, and SOS response: CUM69534.1, polC_1, ssb_1, recG, ligA, rluF, recX, recA, dnaE, ssb_2, CUM88059.1, uvrC, mutS_2, dnaX_1, uvrA_1, polA, polC_2, pcrA, uvrB, uvrA_2, radA, helD, yjcD, topA, polC_3, recQ, dnaX_2, gyrA_2, gyrB, recF, CUN19709.1, dnaN, dnaA, CUN20249.1
Mixed, incl. AAA-ATPase-like domain: CUN16671.1, CUN16679.1, CUN16694.1, CUN16707.1, CUN16714.1
Mixed, incl. Nitroreductase, and AAA-ATPase-like domain: CUM72166.1, CUM72178.1, frp, CUM72202.1, pepD_1
Mismatch repair, and Excinuclease ABC activity: CUM69534.1, polC_1, ssb_1, recG, recX, recA, dnaE, ssb_2, CUM88059.1, uvrC, mutS_2, dnaX_1, uvrA_1, polA, polC_2, pcrA, uvrB, uvrA_2, radA, helD, yjcD, topA, polC_3, recQ, dnaX_2, dnaN, CUN20249.1
Mixed, incl. DNA modification, and Virulence protein RhuM-like: CUM76908.1, CUM83806.1, CUM83819.1, CUM83830.1, CUM83842.1, hsdR, Int-Tn_3, CUM83911.1, CUM83925.1, CUM83939.1, CUM93057.1, CUM93072.1, CUM93189.1, CUM95224.1, CUM95236.1, CUM95247.1, vspIM, CUN03548.1, CUN13140.1, hsdM, CUN14670.1, CUN18099.1, CUN18133.1, CUN18142.1, CUN18153.1, CUN21080.1, CUN21089.1, CUN21095.1, CUN21104.1, CUN21107.1, CUN21117.1
Mixed, incl. DNA modification, and Response to abiotic stimulus: CUM76908.1, CUM83806.1, CUM83819.1, CUM83830.1, CUM83842.1, hsdR, Int-Tn_3, CUM83911.1, CUM83925.1, CUM83939.1, CUM93057.1, CUM93072.1, CUM93189.1, CUM95224.1, CUM95236.1, CUM95247.1, vspIM, CUN03548.1, CUN13140.1, hsdM, CUN14670.1
Mixed, incl. DNA modification, and Carotenoid biosynthesis: CUM83806.1, CUM83819.1, CUM83830.1, CUM83842.1, hsdR, Int-Tn_3, CUM83911.1, CUM83925.1, CUM83939.1, vspIM, CUN13140.1, hsdM
Type I restriction modification DNA specificity domain, and N-6 DNA Methylase: CUM83806.1, CUM83819.1, hsdR, Int-Tn_3, vspIM
DNA-directed DNA polymerase activity, and Primosome PriB/single-strand DNA-binding: CUM69534.1, polC_1, ssb_1, dnaE, ssb_2, CUM88059.1, mutS_2, dnaX_1, polA, polC_2, topA, polC_3, recQ, dnaX_2, dnaN, CUN20249.1
Mixed, incl. Cellular response to heat, and Ribosomal large subunit binding: CUM76908.1, CUM93057.1, CUM93072.1, CUM93189.1, CUN14670.1
DNA-directed DNA polymerase, and DNA topoisomerase, type IA: CUM69534.1, polA, topA, recQ, dnaN
Mixed, incl. Fido domain, and Cro/C1-type helix-turn-helix domain: CUN21089.1, CUN21095.1, CUN21104.1, CUN21107.1, CUN21117.1
Mostly uncharacterized, incl. N-acyltransferase activity, and DNA integration: CUM82696.1, CUM82716.1, CUM82729.1, CUM82764.1, CUM82778.1, CUM93798.1, CUM93811.1, CUM93840.1, CUM93855.1, fliU_1, CUN10205.1, xerD_2, CUN10232.1, CUN10247.1, CUN10260.1, ysnE, CUN10289.1, CUN10300.1, CUN10312.1, CUN10324.1, yjaB, CUN10347.1, CUN10360.1, CUN10370.1, xlyA, CUN10395.1, codB, mepA_14, CUN10449.1, kptA, CUN16618.1, CUN16630.1, CUN16643.1, ltrA_3, CUN18711.1, CUN20564.1, CUN20569.1, CUN20584.1, CUN20591.1, CUN20601.1, CUN20608.1, CUN20620.1, CUN20629.1, CUN20640.1, CUN20648.1, CUN20654.1, lolD_5, CUN20670.1
Mostly uncharacterized, incl. HTH-like domain, and Single-stranded DNA binding: CUM82696.1, CUM82716.1, CUM82729.1, CUM82764.1, CUM82778.1, CUM93798.1, CUM93811.1, CUM93840.1, CUM93855.1, fliU_1, CUN16618.1, CUN16630.1, CUN16643.1, ltrA_3, CUN18711.1, CUN20564.1, CUN20569.1, CUN20584.1, CUN20591.1, CUN20601.1, CUN20608.1, CUN20620.1, CUN20629.1, CUN20640.1, CUN20648.1, CUN20654.1, lolD_5, CUN20670.1
Mixed, incl. HTH-like domain, and Helix-turn-helix domain: CUM82696.1, CUM82716.1, CUM82729.1, CUM82764.1, CUM82778.1, CUM93798.1, CUM93811.1, CUM93840.1, CUM93855.1, fliU_1, CUN16618.1, CUN16630.1, CUN16643.1, ltrA_3, CUN18711.1
Mixed, incl. HTH-like domain, and Helix-turn-helix domain: CUM82696.1, CUM82716.1, CUM82729.1, CUM82764.1, CUM82778.1, CUN16618.1, CUN16630.1, CUN16643.1, ltrA_3, CUN18711.1
Mixed, incl. HTH-like domain, and Helix-turn-helix domain: CUM82696.1, CUM82716.1, CUM82729.1, CUM82764.1, CUN18711.1
Mixed, incl. Protein of unknown function DUF6612, and Sodium/glucose symporter superfamily: CUM93798.1, CUM93811.1, CUM93840.1, CUM93855.1, fliU_1
Mixed, incl. Single-stranded DNA binding, and YhcG, N-terminal: CUN20564.1, CUN20569.1, CUN20584.1, CUN20591.1, CUN20601.1, CUN20608.1, CUN20620.1, CUN20629.1, CUN20640.1, CUN20648.1, CUN20654.1, lolD_5, CUN20670.1
Mixed, incl. SdpI/YhfL protein family, and ABC transporter, lipoprotein release, LolD-like: CUN20640.1, CUN20648.1, CUN20654.1, lolD_5, CUN20670.1
Mixed, incl. Putative transposon-transfer assisting protein, and Domain of unknown function (DUF4316): CUN20569.1, CUN20584.1, CUN20591.1, CUN20601.1, CUN20608.1
Mixed, incl. N-acyltransferase activity, and Armadillo-type fold: CUN10205.1, xerD_2, CUN10232.1, CUN10247.1, CUN10260.1, ysnE, CUN10289.1, CUN10300.1, CUN10312.1, CUN10324.1, yjaB, CUN10347.1, CUN10360.1, CUN10370.1, xlyA, CUN10395.1, codB, mepA_14, CUN10449.1, kptA
Mixed, incl. Acetyltransferase (GNAT) domain, and Acetyltransferase (GNAT) family: CUN10205.1, xerD_2, CUN10232.1, CUN10247.1, CUN10260.1, ysnE, CUN10289.1, CUN10300.1, CUN10312.1, CUN10324.1, yjaB
